Organism: Tsuneonella suprasediminis. Proteins placed by automatic annotation (unreviewed entries).

Sub-pathway: sirohydrochlorin from precorrin-2
Step 1 of 1: precorrin-2 dehydrogenase (EC 1.3.1.76). Genes: D6858_13660 (A0A419QZC2)
  precorrin-2 + NAD(+) = sirohydrochlorin + NADH + 2 H(+) [RHEA:15613]

Not placed at a step:
Other members. Genes: cobA (D6858_13780, A0A419QYY7)

Pathway: siroheme biosynthesis (porphyrin-containing compound metabolism) in Tsuneonella suprasediminis.
